# Amino sugar and nucleotide sugar metabolism - Serpentinimonas maccroryi
KEGG pathway cbab00520
Organism: Serpentinimonas maccroryi (Prokaryotes > Bacteria > Betaproteobacteria > Serpentinimonas)
Projected from a reference pathway through KEGG orthologs, so not all of it need apply to this organism.
Class: Metabolism > Glycan biosynthesis and metabolism

[UDP-MurNAc biosynthesis, Fru-6P => UDP-MurNAc (module M00995, complete in this genome)]
1. D-Fructose 6-phosphate => D-Glucosamine 6-phosphate. L-Glutamine + D-Fructose 6-phosphate <=> L-Glutamate + D-Glucosamine 6-phosphate (R00768, EC 2.6.1.16). Catalysed by glutamine---fructose-6-phosphate transaminase (isomerizing): glmS (SMCB_0131).
2. D-Glucosamine 6-phosphate <=> alpha-D-Glucosamine 1-phosphate. alpha-D-Glucosamine 1-phosphate <=> D-Glucosamine 6-phosphate (R02060, EC 5.4.2.10). Catalysed by phosphoglucosamine mutase: SMCB_1352.
3. alpha-D-Glucosamine 1-phosphate => N-Acetyl-alpha-D-glucosamine 1-phosphate. Acetyl-CoA + alpha-D-Glucosamine 1-phosphate <=> CoA + N-Acetyl-alpha-D-glucosamine 1-phosphate (R05332, EC 2.3.1.157). Catalysed by bifunctional UDP-N-acetylglucosamine pyrophosphorylase / glucosamine-1-phosphate N-acetyltransferase: SMCB_0129.
4. N-Acetyl-alpha-D-glucosamine 1-phosphate => UDP-N-acetyl-alpha-D-glucosamine. UTP + N-Acetyl-alpha-D-glucosamine 1-phosphate <=> Diphosphate + UDP-N-acetyl-alpha-D-glucosamine (R00416, EC 2.7.7.23). Catalysed by bifunctional UDP-N-acetylglucosamine pyrophosphorylase / glucosamine-1-phosphate N-acetyltransferase: SMCB_0129.
5. UDP-N-acetyl-alpha-D-glucosamine => UDP-N-acetyl-3-(1-carboxyvinyl)-D-glucosamine. Phosphoenolpyruvate + UDP-N-acetyl-alpha-D-glucosamine <=> UDP-N-acetyl-3-(1-carboxyvinyl)-D-glucosamine + Orthophosphate (R00660, EC 2.5.1.7). Catalysed by UDP-N-acetylglucosamine 1-carboxyvinyltransferase: murA (SMCB_1865).
6. UDP-N-acetyl-3-(1-carboxyvinyl)-D-glucosamine => UDP-N-acetylmuramate. UDP-N-acetylmuramate + NAD+ <=> UDP-N-acetyl-3-(1-carboxyvinyl)-D-glucosamine + NADH + H+ (R03191, EC 1.3.1.98). Catalysed by UDP-N-acetylmuramate dehydrogenase: SMCB_0516. Alternatively: UDP-N-acetylmuramate + NADP+ <=> UDP-N-acetyl-3-(1-carboxyvinyl)-D-glucosamine + NADPH + H+ (R03192, EC 1.3.1.98). Catalysed by UDP-N-acetylmuramate dehydrogenase: SMCB_0516.

[UDP-MurNAc biosynthesis, anhMurNAc => UDP-MurNAc (module M00996, complete in this genome)]
1. 1,6-Anhydro-N-acetyl-beta-muramate => N-Acetylmuramic acid 6-phosphate. ATP + 1,6-Anhydro-N-acetyl-beta-muramate + H2O <=> ADP + N-Acetylmuramic acid 6-phosphate (R12755, EC 2.7.1.170). Catalysed by anhydro-N-acetylmuramic acid kinase: anmK (SMCB_0314).
2. N-Acetylmuramic acid 6-phosphate => N-Acetylmuramate. N-Acetylmuramic acid 6-phosphate + H2O <=> N-Acetylmuramate + Orthophosphate (R11785, EC 3.1.3.105). Catalysed by N-acetyl-D-muramate 6-phosphate phosphatase: SMCB_0727.
3. N-Acetylmuramate => N-Acetylmuramic acid alpha-1-phosphate. N-Acetylmuramate + ATP <=> N-Acetylmuramic acid alpha-1-phosphate + ADP (R11024, EC 2.7.1.221). Catalysed by N-acetylmuramate 1-kinase: SMCB_2354.
4. N-Acetylmuramic acid alpha-1-phosphate => UDP-N-acetylmuramate. N-Acetylmuramic acid alpha-1-phosphate + UTP <=> UDP-N-acetylmuramate + Diphosphate (R11025, EC 2.7.7.99). Catalysed by N-acetyl-alpha-D-muramate 1-phosphate uridylyltransferase: SMCB_2084.

[UDP-Glc biosynthesis, Glc => UDP-Glc (module M00549, partly present)]
1. alpha-D-Glucose => alpha-D-Glucose 6-phosphate. ATP + alpha-D-Glucose <=> ADP + alpha-D-Glucose 6-phosphate (R01786, EC 2.7.1.2). Catalysed by glucokinase: SMCB_1024.
2. alpha-D-Glucose 6-phosphate <=> D-Glucose 1-phosphate. Reaction R00959. No gene is listed for this step.
3. D-Glucose 1-phosphate <=> UDP-glucose. UTP + D-Glucose 1-phosphate <=> Diphosphate + UDP-glucose (R00289, EC 2.7.7.9). Catalysed by UTP---glucose-1-phosphate uridylyltransferase: SMCB_0283.

[UDP-Xyl/L-Ara biosynthesis, UDP-Glc => UDP-Xyl => UDP-L-Ala (module M00997, partly present)]
1. UDP-glucose => UDP-glucuronate. UDP-glucose + H2O + 2 NAD+ <=> UDP-glucuronate + 2 NADH + 2 H+ (R00286, EC 1.1.1.22). Catalysed by UDPglucose 6-dehydrogenase: SMCB_1910.
2. UDP-glucuronate => UDP-D-xylose. UDP-glucuronate <=> UDP-D-xylose + CO2 (R01384, EC 4.1.1.35). Catalysed by UDP-glucuronate decarboxylase: SMCB_1246.
3. UDP-D-xylose <=> UDP-L-arabinose. Reaction R01473. No gene is listed for this step.

[GDP-Man biosynthesis, Man => GDP-Man (module M01015, partly present)]
1. D-Mannose => D-Mannose 6-phosphate. Reaction R01326. No gene is listed for this step.
2. D-Mannose 6-phosphate <=> D-Mannose 1-phosphate (R01818, EC 5.4.2.8). Catalysed by phosphomannomutase: SMCB_0441.
3. D-Mannose 1-phosphate <=> GDP-mannose. GTP + D-Mannose 1-phosphate <=> Diphosphate + GDP-mannose (R00885, EC 2.7.7.13). Catalysed by mannose-1-phosphate guanylyltransferase: SMCB_0283.

[Further reactions]
N-Acetyl-D-glucosamine => N-Acetyl-alpha-D-glucosamine 1-phosphate. N-Acetyl-D-glucosamine + ATP <=> N-Acetyl-alpha-D-glucosamine 1-phosphate + ADP (R08968, EC 2.7.1.162, 2.7.1.-). Catalysed by N-acetylmuramate 1-kinase: SMCB_2354.
Chitobiose => N-Acetyl-D-glucosamine. Chitobiose + H2O <=> 2 N-Acetyl-D-glucosamine (R00022, EC 3.2.1.52). Catalysed by beta-N-acetylhexosaminidase: SMCB_1671.
alpha-D-Glucose 6-phosphate <=> beta-D-Fructose 6-phosphate (R02740, EC 5.3.1.9). Catalysed by glucose-6-phosphate isomerase: SMCB_1043.
alpha-D-Glucose 6-phosphate <=> D-Fructose 6-phosphate (R13199, EC 5.3.1.9). Catalysed by glucose-6-phosphate isomerase: SMCB_1043.
D-Glucose 1-phosphate <=> CDP-glucose. CTP + D-Glucose 1-phosphate <=> Diphosphate + CDP-glucose (R00956, EC 2.7.7.33). Catalysed by glucose-1-phosphate cytidylyltransferase: SMCB_1243.
D-Mannose => D-Mannose 6-phosphate. Protein N(pi)-phospho-L-histidine + D-Mannose <=> Protein histidine + D-Mannose 6-phosphate (R02630, EC 2.7.1.191). Catalysed by mannose PTS system EIIA component: SMCB_2124.
D-Fructose => D-Fructose 6-phosphate. ATP + D-Fructose <=> ADP + D-Fructose 6-phosphate (R00760, EC 2.7.1.4). Catalysed by fructokinase: SMCB_1037.

[Other genes on the map]
SMCB_0530: acetyltransferase [K13018; EC 2.3.1.201]
SMCB_0539: predicted nucleoside-diphosphate sugar epimerase [K15894; EC 4.2.1.115]
rfbG (SMCB_1244): nucleoside-diphosphate-sugar epimerase [K01709; EC 4.2.1.45]
SMCB_1245: predicted pyridoxal phosphate-dependent enzyme apparently involved in regulation of cell wall biogenesis [K12452; EC 1.17.1.1]
SMCB_0479: 2-polyprenylphenol hydroxylase and related flavodoxin oxidoreductase [K00523; EC 1.17.1.1]

[Modules complete in this genome]
UDP-GlcNAc biosynthesis, prokaryotes, Fru-6P => UDP-GlcNAc (M00909)
UDP-MurNAc biosynthesis, Fru-6P => UDP-MurNAc (M00995)
UDP-MurNAc biosynthesis, anhMurNAc => UDP-MurNAc (M00996)
